(R)-pantothenate biosynthesis in Clostridium scatologenes

Class: Cofactor biosynthesis. Proteins placed by automatic annotation (unreviewed entries).

Sub-pathway: (R)-pantoate from 3-methyl-2-oxobutanoate
Step 2 of 2: 2-dehydropantoate 2-reductase (EC 1.1.1.169). Genes: CSCA_0422 (A0A0E3M6E7), CSCA_0625 (A0A0E3M6J2)
  (R)-pantoate + NADP(+) = 2-dehydropantoate + NADPH + H(+) [RHEA:16233]
